Organism: Kitasatospora setae KM-6054. Proteins placed by automatic annotation (unreviewed entries).

Other members. Genes: lspA (KSE_21130, E4N9Q5)

Pathway: lipoprotein biosynthesis (signal peptide cleavage) (protein modification) in Kitasatospora setae KM-6054.
